Purine synthesis in Streptococcus timonensis CSUR P2915
Subsystem of AGORA2 Streptococcus timonensis CSUR P2915, a genome-scale metabolic model of Streptococcus timonensis CSUR P2915, version 2.01. It holds 13 reactions and 11 genes.

- N6-(1,2-Dicarboxyethyl)-AMP <=> AMP + Fumarate in the cytosol. adenylsuccinate lyase (EC 4.3.2.2), encoded by BQ2679_RS01230 or BQ2679_RS01230.
- (S)-2-[5-Amino-1-(5-phospho-D-ribosyl)imidazole-4-carboxamido]succinate <=> 5-Amino-1-(5-Phospho-D-ribosyl)imidazole-4-carboxamide + Fumarate in the cytosol. adenylosuccinate lyase (EC 4.3.2.2), encoded by BQ2679_RS01230.
- 10-Formyltetrahydrofolate + 5-Amino-1-(5-Phospho-D-ribosyl)imidazole-4-carboxamide <=> 5-Formamido-1-(5-phospho-D-ribosyl)imidazole-4-carboxamide + 5,6,7,8-Tetrahydrofolate in the cytosol. Phosphoribosylaminoimidazolecarboxamide Formyltransferase (EC 2.1.2.3), encoded by BQ2679_RS01200.
- H2O + IMP <=> 5-Formamido-1-(5-phospho-D-ribosyl)imidazole-4-carboxamide in the cytosol. IMP Cyclohydrolase (EC 2.1.2.3, 3.5.4.10), encoded by BQ2679_RS01200.
- 5-Amino-4-imidazolecarboxyamide + 5-Phospho-alpha-D-ribose 1-diphosphate => 5-Amino-1-(5-Phospho-D-ribosyl)imidazole-4-carboxamide + H+ + Diphosphate in the cytosol. 1-(5-Phosphoribosyl)-5-amino-4-imidazolecarboxamide:pyrophosphate phosphoribosyltransferase, encoded by BQ2679_RS04570.
- 5-amino-1-(5-phospho-D-ribosyl)imidazole-4-carboxylate <=> 5-phosphoribosyl-5-carboxyaminoimidazole in the cytosol. phosphoribosylaminoimidazole carboxylase (mutase rxn) (EC 5.4.99.18), encoded by BQ2679_RS01210.
- L-glutamine + H2O + 5-Phospho-alpha-D-ribose 1-diphosphate => L-glutamate + Diphosphate + 5-Phospho-beta-D-ribosylamine in the cytosol. Glutamine Phosphoribosyldiphosphate Amidotransferase (EC 2.4.2.14), encoded by BQ2679_RS01180.
- ATP + Glycine + 5-Phospho-beta-D-ribosylamine => ADP + N1-(5-Phospho-D-ribosyl)glycinamide + H+ + phosphate in the cytosol. phosphoribosylglycinamide synthetase (EC 6.3.4.13), encoded by BQ2679_RS01205.
- 10-Formyltetrahydrofolate + N1-(5-Phospho-D-ribosyl)glycinamide => N2-Formyl-N1-(5-phospho-D-ribosyl)glycinamide + H+ + 5,6,7,8-Tetrahydrofolate in the cytosol. phosphoribosylglycinamide formyltransferase, irreversible (EC 2.1.2.2), encoded by BQ2679_RS01190.
- ATP + N2-Formyl-N1-(5-phospho-D-ribosyl)glycinamide + L-glutamine + H2O => ADP + 2-(Formamido)-N1-(5-phospho-D-ribosyl)acetamidine + L-glutamate + H+ + phosphate in the cytosol. Phosphoribosylformylglycinamidine Synthase (EC 6.3.5.3), encoded by BQ2679_RS01175 and BQ2679_RS01175.
- ATP + 2-(Formamido)-N1-(5-phospho-D-ribosyl)acetamidine => ADP + 5-amino-1-(5-phospho-D-ribosyl)imidazole + 2 H+ + phosphate in the cytosol. phosphoribosylaminoimidazole synthase (EC 6.3.3.1), encoded by BQ2679_RS01185.
- 5-amino-1-(5-phospho-D-ribosyl)imidazole + ATP + Bicarbonate => 5-phosphoribosyl-5-carboxyaminoimidazole + ADP + H+ + phosphate in the cytosol. phosphoribosylaminoimidazole carboxylase (EC 6.3.4.18), encoded by BQ2679_RS01215.
- 5-amino-1-(5-phospho-D-ribosyl)imidazole-4-carboxylate + L-aspartate + ATP => (S)-2-[5-Amino-1-(5-phospho-D-ribosyl)imidazole-4-carboxamido]succinate + ADP + H+ + phosphate in the cytosol. phosphoribosylaminoimidazolesuccinocarboxamide synthase (EC 6.3.2.6), encoded by BQ2679_RS01170.